Organism: Chenopodium quinoa
Source: MapMan bin assignment (PLAZA 5.0)

Phosphodiesterase (2):
- LOC110731390 (tyrosyl-DNA phosphodiesterase 1-like)
- AUR62012643

Component peptidase (7):
- AUR62028647
- AUR62036422
- AUR62036428
- AUR62037470
- LOC110687956 (nuclear pore complex protein Nup153-like)
- LOC110706966 (uncharacterized LOC110706966)
- LOC110726752 (E3 SUMO-protein ligase RanBP2-like)

MapMan bin: DNA damage response > DNA-protein crosslink (DPC) repair
Identifier: 14.10
Parent bin: DNA damage response
Child terms with annotated genes: DNA damage response > DNA-protein crosslink (DPC) repair > tyrosyl-DNA phosphodiesterase (TDP1) (2); DNA damage response > DNA-protein crosslink (DPC) repair > protein component peptidase (WSS1a) (7)
